Pathway: Non-homologous end-joining - Nocardia arthritidis
KEGG pathway nah03450
Organism: Nocardia arthritidis (Prokaryotes > Bacteria > Actinomycetota > Nocardia)
Derived from the reference map by orthology, which does not show that the pathway is active here.
Only part of this genome's gene assignments is listed here.
Class: Genetic Information Processing > Replication and repair

Nonhomologous end joining (NHEJ) eliminates DNA double-strand breaks (DSBs) by direct ligation. NHEJ involves binding of the KU heterodimer to double-stranded DNA ends, recruitment of DNA-PKcs (MRX complex in yeast), processing of ends, and recruitment of the DNA ligase IV (LIG4)-XRCC4 complex, which brings about ligation. A recent study shows that bacteria accomplish NHEJ using just two proteins (Ku and DNA ligase), whereas eukaryotes require many factors. NHEJ repairs DSBs at all stages of the cell cycle, bringing about the ligation of two DNA DSBs without the need for sequence homology, and so is error-prone.

Genes
- F5544_03785: ATP-dependent DNA ligase [K01971; EC 6.5.1.1]
- F5544_13425: ATP-dependent DNA ligase [K01971; EC 6.5.1.1]
- F5544_19045: hypothetical protein [K01971; EC 6.5.1.1]
- F5544_35710: ATP-dependent DNA ligase [K01971; EC 6.5.1.1]
